Organism: Vallicoccus soli. Proteins placed by automatic annotation (unreviewed entries).

Member: glycine hydroxymethyltransferase (EC 2.1.2.1). Genes: glyA (D5H78_04305, A0A3A3Z5B9)
  (6R)-5,10-methylene-5,6,7,8-tetrahydrofolate + glycine + H2O = (6S)-5,6,7,8-tetrahydrofolate + L-serine [RHEA:15481]
Member: methylenetetrahydrofolate reductase (NADH) (EC 1.5.1.54); methylenetetrahydrofolate reductase [NAD(P)H] (EC 1.5.1.20). Genes: metF (D5H78_06195, A0A3A3YYN2)
  (6S)-5-methyl-5,6,7,8-tetrahydrofolate + NAD(+) = (6R)-5,10-methylene-5,6,7,8-tetrahydrofolate + NADH + H(+) [RHEA:19821]
Member: methenyltetrahydrofolate cyclohydrolase (EC 3.5.4.9); methylenetetrahydrofolate dehydrogenase (NADP(+)) (EC 1.5.1.5). Genes: folD (D5H78_11385, A0A3A3YYX6)
  (6R)-5,10-methenyltetrahydrofolate + H2O = (6R)-10-formyltetrahydrofolate + H(+) [RHEA:23700]
  (6R)-5,10-methylene-5,6,7,8-tetrahydrofolate + NADP(+) = (6R)-5,10-methenyltetrahydrofolate + NADPH [RHEA:22812]

Pathway: tetrahydrofolate interconversion (one-carbon metabolism) in Vallicoccus soli.
